Receptor: CEACAM20
Organism: Canis lupus familiaris

Ligands in cell-cell communication lists:
- CEACAM1: listed by ConnectomeDB2025; inferred from the human pair; PMID 15905509, 35141051, 24743304
- CEACAM20: listed by ConnectomeDB2025; inferred from the human pair; PMID 11590190